MapMan bin: DNA damage response > homologous recombination repair (HR) > single-strand annealing (SSA) pathway > protein factor (RAD51B)
Species: Lactuca sativa
Database: MapMan bin assignment (PLAZA 5.0)
Identifier: 14.3.8.1
Parent bin: DNA damage response > homologous recombination repair (HR) > single-strand annealing (SSA) pathway

Genes assigned to this bin (1):
- Lsat_1_v5_gn_5_164600
